L-homocysteine biosynthesis in Pleomorphomonas carboxyditropha

Class: Amino-acid biosynthesis. Proteins placed by automatic annotation (unreviewed entries).

Sub-pathway: L-homocysteine from S-adenosyl-L-homocysteine
Step 1 of 1: adenosylhomocysteinase (EC 3.13.2.1). Genes: ahcY (CJ014_18115, A0A2G9WT14)
  S-adenosyl-L-homocysteine + H2O = L-homocysteine + adenosine [RHEA:21708]
